Organism: Methanothermococcus okinawensis IH1, genome GCF_000179575.2 (Euryarchaeota); 16 of 20 orthologous groups of one pathway present.

- PurF, Glutamine phosphoribosylpyrophosphate amidotransferase (COG0034; EC 2.4.2.14): METOK_RS01205 (WP_013866423.1, 456 aa)
  5-phospho-beta-D-ribosylamine + L-glutamate + diphosphate = 5-phospho-alpha-D-ribose 1-diphosphate + L-glutamine + H2O
- PurD, Phosphoribosylamine-glycine ligase (COG0151; EC 6.3.4.13): METOK_RS03005 (WP_013866756.1, 443 aa)
  5-phospho-beta-D-ribosylamine + glycine + ATP = N(1)-(5-phospho-beta-D-ribosyl)glycinamide + ADP + phosphate + H(+)
- PurT, Formate-dependent phosphoribosylglycinamide formyltransferase (COG0027; EC 2.1.2.-): METOK_RS05245 (WP_198005249.1, 388 aa)
- PurL1, Phosphoribosylformylglycinamidine (FGAM) synthase, synthetase domain (COG0046; EC 6.3.5.3): METOK_RS00995 (WP_013866381.1, 734 aa)
  N(2)-formyl-N(1)-(5-phospho-beta-D-ribosyl)glycinamide + L-glutamine + ATP + H2O = 2-formamido-N(1)-(5-O-phospho-beta-D-ribosyl)acetamidine + L-glutamate + ADP + phosphate + H(+)
- PurL2, Phosphoribosylformylglycinamidine (FGAM) synthase, glutamine amidotransferase domain (COG0047; EC 6.3.5.3): METOK_RS07440 (WP_013867606.1, 226 aa)
  N(2)-formyl-N(1)-(5-phospho-beta-D-ribosyl)glycinamide + L-glutamine + ATP + H2O = 2-formamido-N(1)-(5-O-phospho-beta-D-ribosyl)acetamidine + L-glutamate + ADP + phosphate + H(+)
- PurS, Phosphoribosylformylglycinamidine (FGAM) synthase, PurS subunit (COG1828; EC 6.3.5.3): METOK_RS04080 (WP_013866962.1, 82 aa)
  N(2)-formyl-N(1)-(5-phospho-beta-D-ribosyl)glycinamide + L-glutamine + ATP + H2O = 2-formamido-N(1)-(5-O-phospho-beta-D-ribosyl)acetamidine + L-glutamate + ADP + phosphate + H(+)
- PurM, Phosphoribosylaminoimidazole (AIR) synthetase (COG0150; EC 6.3.3.1): METOK_RS01800 (WP_013866535.1, 350 aa)
  2-formamido-N(1)-(5-O-phospho-beta-D-ribosyl)acetamidine + ATP = 5-amino-1-(5-phospho-beta-D-ribosyl)imidazole + ADP + phosphate + H(+)
- PurE, Phosphoribosylcarboxyaminoimidazole (NCAIR) mutase (COG0041; EC 5.4.99.18): METOK_RS00450 (WP_013866274.1, 157 aa)
  5-carboxyamino-1-(5-phospho-D-ribosyl)imidazole + H(+) = 5-amino-1-(5-phospho-D-ribosyl)imidazole-4-carboxylate
- PurC, Phosphoribosylaminoimidazole-succinocarboxamide (SAICAR) synthase (COG0152; EC 6.3.2.6): METOK_RS04075 (WP_013866961.1, 243 aa)
  5-amino-1-(5-phospho-D-ribosyl)imidazole-4-carboxylate + L-aspartate + ATP = (2S)-2-[5-amino-1-(5-phospho-beta-D-ribosyl)imidazole-4-carboxamido]succinate + ADP + phosphate + 2 H(+)
- PurB, Adenylosuccinate lyase (COG0015; EC 4.3.2.2): METOK_RS07570 (WP_013867634.1, 448 aa)
  (1) N(6)-(1,2-dicarboxyethyl)-AMP = fumarate + AMP. (2) (2S)-2-[5-amino-1-(5-phospho-beta-D-ribosyl)imidazole-4-carboxamido]succinate = 5-amino-1-(5-phospho-beta-D-ribosyl)imidazole-4-carboxamide + fumarate
- PurP, Phosphoribosylaminoimidazolecarboxamide-formate ligase (FAICAR synthetase) (COG1759; EC 6.3.4.23): METOK_RS03030 (WP_013866761.1, 361 aa)
  5-amino-1-(5-phospho-beta-D-ribosyl)imidazole-4-carboxamide + formate + ATP = 5-formamido-1-(5-phospho-D-ribosyl)imidazole-4-carboxamide + ADP + phosphate
- PurO, Archaeal IMP cyclohydrolase (COG3363; EC 3.5.4.10): METOK_RS07795 (WP_048057959.1, 202 aa)
  IMP + H2O = 5-formamido-1-(5-phospho-D-ribosyl)imidazole-4-carboxamide
- PurA, Adenylosuccinate synthase (COG0104; EC 6.3.4.4): METOK_RS01235 (WP_013866429.1, 336 aa)
  IMP + L-aspartate + GTP = N(6)-(1,2-dicarboxyethyl)-AMP + GDP + phosphate + 2 H(+)
- GuaB, IMP dehydrogenase/GMP reductase (COG0516; EC 1.1.1.205): METOK_RS04305 (WP_013866998.1, 492 aa)
  IMP + NAD(+) + H2O = XMP + NADH + H(+)
- GuaA1, GMP synthase, glutamine amidotransferase domain (COG0518; EC 6.3.5.2): METOK_RS05430 (WP_013867216.1, 189 aa)
  XMP + L-glutamine + ATP + H2O = GMP + L-glutamate + AMP + diphosphate + 2 H(+)
- GuaA2, GMP synthase, PP-ATPase domain/subunit (COG0519; EC 6.3.5.2): METOK_RS01360 (WP_013866455.1, 310 aa)
  XMP + L-glutamine + ATP + H2O = GMP + L-glutamate + AMP + diphosphate + 2 H(+)
Not found in this genome: PurN (COG0299), PurU (COG0788), PurK (COG0026), PurH (COG0138)

Pathway or system: Purine biosynthesis.
